Organism: Aciduliprofundum boonei T469, genome GCF_000025665.1 (Thermoplasmatota); 6 of 15 orthologous groups of one pathway present.

- NuoB, NADH:ubiquinone oxidoreductase 20 kD subunit (chain B) or related Fe-S oxidoreductase (COG0377; EC 7.1.1.2): ABOO_RS01905 (WP_008084497.1, 180 aa)
  a ubiquinone + NADH + 5 H(+)(in) = a ubiquinol + NAD(+) + 4 H(+)(out)
- NuoD, NADH:ubiquinone oxidoreductase 49 kD subunit (chain D) (COG0649; EC 7.1.1.2): ABOO_RS01895 (WP_008084560.1, 375 aa)
  a ubiquinone + NADH + 5 H(+)(in) = a ubiquinol + NAD(+) + 4 H(+)(out)
- NuoC, NADH:ubiquinone oxidoreductase 27 kD subunit (chain C) (COG0852; EC 7.1.1.2): ABOO_RS01900 (WP_008084343.1, 165 aa)
  a ubiquinone + NADH + 5 H(+)(in) = a ubiquinol + NAD(+) + 4 H(+)(out)
- NuoI, Formate hydrogenlyase subunit 6/NADH:ubiquinone oxidoreductase 23 kD subunit (chain I) (COG1143; EC 7.1.1.2): ABOO_RS01890 (WP_008084499.1, 160 aa), ABOO_RS03390 (WP_012997200.1, 148 aa)
  a ubiquinone + NADH + 5 H(+)(in) = a ubiquinol + NAD(+) + 4 H(+)(out)
- NuoF, NADH:ubiquinone oxidoreductase, NADH-binding 51 kD subunit (chain F) (COG1894; EC 7.1.1.2): ABOO_RS04055 (WP_008082053.1, 404 aa)
  a ubiquinone + NADH + 5 H(+)(in) = a ubiquinol + NAD(+) + 4 H(+)(out)
- NuoE, NADH:ubiquinone oxidoreductase 24 kD subunit (chain E) (COG1905; EC 7.1.1.2): ABOO_RS04050 (WP_008082250.1, 149 aa)
  a ubiquinone + NADH + 5 H(+)(in) = a ubiquinol + NAD(+) + 4 H(+)(out)
Not found in this genome: NuoK (COG0713), NuoA (COG0838), NuoJ (COG0839), NuoH (COG1005), NuoN (COG1007), NuoM (COG1008), NuoL (COG1009), NuoG (COG1034), NDUFA12 (COG3761)

Pathway or system: NADH dehydrogenase.
